Protoheme biosynthesis in Phenylobacterium haematophilum

Class: Porphyrin-containing compound metabolism. Proteins placed by automatic annotation (unreviewed entries).

Sub-pathway: protoheme from protoporphyrin-IX
Step 1 of 1: protoporphyrin ferrochelatase (EC 4.98.1.1); coproporphyrin ferrochelatase (EC 4.99.1.9). Genes: hemH (GGQ61_003448, A0A840A5T1)
  heme b + 2 H(+) = protoporphyrin IX + Fe(2+) [RHEA:22584]
  Fe-coproporphyrin III + 2 H(+) = coproporphyrin III + Fe(2+) [RHEA:49572]
